# Cytoskeleton organisation > actin and tubulin folding > post-CCT Tubulin folding pathway

Organism: Cucumis sativus L.
Source: MapMan bin assignment (PLAZA 5.0)

Cytoskeleton organisation > actin and tubulin folding > post-CCT Tubulin folding pathway > TFC tubulin folding cofactors (8):
- CsaV3_1G044090
- CsaV3_4G004590
- CsaV3_4G027840
- CsaV3_6G006310
- CsaV3_6G006410
- CsaV3_UNG120970
- CsaV3_UNG160200
- CsaV3_UNG223580

Cytoskeleton organisation > actin and tubulin folding > post-CCT Tubulin folding pathway > tubulin folding cofactor (ARL2) (1):
CsaV3_6G046260

Identifier: 20.3.3
Parent bin: Cytoskeleton organisation > actin and tubulin folding
Child terms with annotated genes: Cytoskeleton organisation > actin and tubulin folding > post-CCT Tubulin folding pathway > TFC tubulin folding cofactors (8); Cytoskeleton organisation > actin and tubulin folding > post-CCT Tubulin folding pathway > tubulin folding cofactor (ARL2) (1)
